One subsystem of EMBL GEMs Chryseobacterium gregarium DSM 19109, a genome-scale metabolic model of Chryseobacterium gregarium DSM 19109: 3 reactions and 1 gene.
The model file names no subsystems; reactions are grouped by the subsystem or pathway that their identifiers have in BiGG, VMH, KEGG or MetaCyc, so a group may be only a fragment of its pathway.

1. Succinyl:benzoate CoA transferase
   4 H+ + Succinyl-CoA + Benzoate ⇌ Succinate + Benzoyl-CoA  (cytosol)
   Genes: WP_027388527.1

2. Succinyl:4-hydroxybenzoate CoA transferase
   4-Hydroxybenzoate + Succinyl-CoA ⇌ Succinate + 4 hydroxybenoyl CoA  (cytosol)
   Genes: WP_027388527.1

3. 4-hydroxybenzoylCoA reducatse
   6 H+ + 4 hydroxybenoyl CoA + Ferredoxin (reduced form 4:2) → H2O + Benzoyl-CoA + Ferredoxin (oxidized form 4:2)  (cytosol)

Subsystem: Aromatic Compound degradation